Sphingolipid metabolism in Chlorella sorokiniana

Class: Lipid metabolism. Proteins placed by automatic annotation (unreviewed entries).

Member: serine C-palmitoyltransferase (EC 2.3.1.50). Genes: C2E21_6355 (A0A2P6TLB9)
  L-serine + hexadecanoyl-CoA + H(+) = 3-oxosphinganine + CO2 + CoA [RHEA:14761]
Other members. Genes: C2E21_8702 (A0A2P6TE15), C2E21_3691 (A0A2P6TUR8)
